Organism: Candidatus Enterococcus testudinis. Proteins placed by automatic annotation (unreviewed entries).

Sub-pathway: AMP from IMP
Step 1 of 2: adenylosuccinate synthase (EC 6.3.4.4). Genes: purA (A5886_000042, A0A242A1T0)
  IMP + L-aspartate + GTP = N(6)-(1,2-dicarboxyethyl)-AMP + GDP + phosphate + 2 H(+) [RHEA:15753]
Step 2 of 2: adenylosuccinate lyase (EC 4.3.2.2). Genes: A5886_001769 (A0A242A7I5)
  N(6)-(1,2-dicarboxyethyl)-AMP = fumarate + AMP [RHEA:16853]
  (2S)-2-[5-amino-1-(5-phospho-beta-D-ribosyl)imidazole-4-carboxamido]succinate = 5-amino-1-(5-phospho-beta-D-ribosyl)imidazole-4-carboxamide + fumarate [RHEA:23920]

Pathway: AMP biosynthesis via de novo pathway (purine metabolism) in Candidatus Enterococcus testudinis.
